AGORA2 Streptococcus pyogenes MGAS9429: Cholesterol metabolism
Organism: Streptococcus pyogenes MGAS9429
4 reactions and 2 genes.

reaction | equation | compartment | EC | gene rule | PMID
Dimethylallyltranstransferase | Dimethylallyl diphosphate + Isopentenyl diphosphate => Geranyl diphosphate + Diphosphate | cytosol | 2.5.1.1 | g.1107.peg.705 and unknown gene and g.1107.peg.705 and g.1107.peg.705 | -
Geranyltranstransferase | Geranyl diphosphate + Isopentenyl diphosphate => Farnesyl diphosphate + Diphosphate | cytosol | 2.5.1.10 | (g.1107.peg.705 and g.1107.peg.705 and unknown gene and g.1107.peg.705) or g.1107.peg.705 | -
Farnesyltranstransferase | Farnesyl diphosphate + Isopentenyl diphosphate => 2-trans,6-trans,10-trans-geranylgeranyl diphosphate(3-) + Diphosphate | cytosol | 2.5.1.29 | g.1107.peg.705 | -
Farnesyltranstransferase (Trans, Trans, Cis-Geranylgeranyl Diphosphate-Generating) | Farnesyl diphosphate + Isopentenyl diphosphate => Diphosphate + trans,trans,cis-Geranylgeranyl diphosphate | cytosol | 2.5.1.- | g.1107.peg.308 | -

Genes: g.1107.peg.705, g.1107.peg.308